One subsystem of ecModel_batch_curated (Yeast-Species-GEMs, ec_Saccharomyces_eubayanus_GEM), a genome-scale metabolic model of Saccharomyces eubayanus: 6 reactions and 2 genes.

- 2 acetyl-CoA -> acetoacetyl-CoA + CoA in the cytoplasm. acetyl-CoA C-acetyltransferase (EC 2.3.1.9), encoded by A0A0L8RA19_SACEU.
- acetoacetyl-CoA + CoA -> 2 acetyl-CoA in the cytoplasm. acetyl-CoA C-acetyltransferase (reversible) (EC 2.3.1.9), encoded by A0A0L8RA19_SACEU.
- acetoacetyl-CoA + acetyl-CoA + H2O + 0.0041646 prot_A0A0L8RCR8 -> 3-hydroxy-3-methylglutaryl-CoA + CoA + H+ in the cytoplasm. hydroxymethylglutaryl CoA synthase (No1), encoded by A0A0L8RCR8_SACEU.
- 2 acetyl-CoA -> acetoacetyl-CoA + CoA in the mitochondrion. acetyl-CoA C-acetyltransferase (EC 2.3.1.9), encoded by A0A0L8RA19_SACEU.
- acetoacetyl-CoA + CoA -> 2 acetyl-CoA in the mitochondrion. acetyl-CoA C-acetyltransferase (reversible) (EC 2.3.1.9), encoded by A0A0L8RA19_SACEU.
- acetoacetyl-CoA [mitochondrion] + acetyl-CoA [mitochondrion] + H2O [mitochondrion] + 0.0041646 prot_A0A0L8RCR8 [cytoplasm] -> 3-hydroxy-3-methylglutaryl-CoA [mitochondrion] + CoA [mitochondrion] + H+ [mitochondrion]. hydroxymethylglutaryl CoA synthase (No1), encoded by A0A0L8RCR8_SACEU.

Subsystem: Synthesis and degradation of ketone bodies